2686092.3 (emmamglass/ProbioticsAndWomensHealth): Porphyrin and chlorophyll metabolism
Organism: Halobacillus ihumii
35 reactions and 51 genes.
The model file names no subsystems; reactions are grouped by the subsystem or pathway that their identifiers have in BiGG, VMH, KEGG or MetaCyc, so a group may be only a fragment of its pathway.
The model names genes by KEGG entries, such as hli:HLI_06225. These are probably homologs, not this organism's own genes.

1. (S)-4-Amino-5-oxopentanoate 4,5-aminomutase (rxn38136_c), EC 5.4.3.8
   L-Glutamate1-semialdehyde <-> 5-Aminolevulinate  (cytosol)
   Genes: hli:HLI_06225 or pof:GS400_12530 or nah:F5544_17110 or hmn:HM131_08705

2. 5-Aminolevulinate hydro-lyase(adding 5-aminolevulinate and (rxn28081_c), EC 4.2.1.24
   2 5-Aminolevulinate -> Porphobilinogen + 2 H2O + H+  (cytosol)
   Genes: hhd:HBHAL_3677

3. (4-[2-carboxyethyl]-3-[carboxymethyl]pyrrol-2-yl)methyltransferase (hydrolysing) (rxn30743_c), EC 2.5.1.61, 4.3.1.8
   H2O + 4 Porphobilinogen -> 4 NH3 + Hydroxymethylbilane  (cytosol)
   Genes: hli:HLI_18340

4. Hydroxymethylbilane hydro-lyase(cyclizing) (rxn31104_c), EC 4.2.1.75
   Hydroxymethylbilane <-> H2O + UroporphyrinogenIII  (cytosol)
   Genes: hhd:HBHAL_3678 or pmar:B0X71_11165 or ial:IALB_0540

5. Uroporphyrinogen Methyltransferase (rxn35413_c), EC 2.1.1.107
   UroporphyrinogenIII + 2 S-Adenosyl-L-methionine <-> Precorrin 2 + 2 S-Adenosyl-homocysteine + H+  (cytosol)
   Genes: hhd:HBHAL_2678 or hmn:HM131_07035

6. S-Adenosyl-L-Methionine:Cobalt-Precorrin-5B (C1)-Methyltransferase (rxn07587_c), EC 2.1.1.195
   Cobalt-precorrin 5B + S-Adenosyl-L-methionine <-> Cobalt-precorrin 6 + S-Adenosyl-homocysteine + H+  (cytosol)
   Genes: fpra:CG447_11805 or pth:PTH_0951 or fpa:FPR_29210 or fpr:FP2_02770

7. S-Adenosyl-L-methionine:precorrin-3B C17-methyltransferase (rxn03513_c), EC 2.1.1.131
   Precorrin 3B + S-Adenosyl-L-methionine <-> Precorrin 4 + S-Adenosyl-homocysteine + 2 H+  (cytosol)
   Genes: fnf:BSQ88_01190

8. precorrin-3B C17-methyltransferase (rxn04047_c), EC 2.1.1.131
   Cobalt-precorrin 3 + S-Adenosyl-L-methionine <-> Cobalt-precorrin 4 + S-Adenosyl-homocysteine + H+  (cytosol)
   Genes: fnf:BSQ88_01190

9. S-Adenosyl-L-methionine:uroporphyrin-III C-methyltransferase (rxn02774_c), EC 1.3.1.76
   NAD + Precorrin 2 <-> NADH + 2 H+ + Sirohydrochlorin  (cytosol)
   Genes: pmar:B0X71_11180

10. Sirohydrochlorin Ferrochelatase (rxn28987_c), EC 4.99.1.4
   Sirohydrochlorin + Fe2+ <-> Siroheme + 2 H+  (cytosol)
   Genes: pmar:B0X71_11180 or pmar:B0X71_11170 or hmn:HM131_07040

11. Anaerobic Cobalt Chelatase (rxn37661_c), EC 4.99.1.3
   Co2+ + Sirohydrochlorin <-> Cobalt-precorrin 2 + 2 H+  (cytosol)
   Genes: kal:KALB_1452

12. Uroporphyrinogen Iii Decarboxylase (rxn27432_c), EC 4.1.1.37
   4 H+ + UroporphyrinogenIII -> CoproporphyrinogenIII + 4 CO2  (cytosol)
   Genes: hmn:HM131_15060

13. Coproporphyrinogen-Iii:S-Adenosyl-L-Methionine Oxidoreductase(Decarboxylating) (rxn32318_c), EC 1.3.98.3, 1.3.99.22
   2 S-Adenosyl-L-methionine + CoproporphyrinogenIII <-> ProtoporphyrinogenIX + 2 5'-Deoxyadenosine + 2 CO2 + 2 L-Methionine  (cytosol)
   Genes: bacy:QF06_10930

14. Protoporphyrinogen Oxidase (Ppox) (rxn31241_c), EC 1.3.3.4
   3 O2 + 2 ProtoporphyrinogenIX <-> 6 H2O + 2 Protoporphyrin  (cytosol)
   Genes: hhd:HBHAL_2231

15. FCLT (rxn30378_c), EC 4.99.1.1
   Protoporphyrin + Fe2+ <-> Heme + 2 H+  (cytosol)
   Genes: hmn:HM131_15055 or aji:C0Z10_02090

16. Heme O Biosynthesis (rxn38143_c), EC 2.5.1.-
   Farnesyldiphosphate + H2O + Heme <-> hemeO + PPi + H+  (cytosol)
   Genes: hhd:HBHAL_2834 or asoc:CB4_00115

17. Magnesium-protoporphyrin IX chelatase (rxn38539_c), EC 6.6.1.1
   Mg + H2O + ATP + Protoporphyrin <-> Mg-protoporphyrin IX + ADP + Phosphate + 3 H+  (cytosol)
   Genes: mka:MK0192

18. Coproporphyrinogen Iii Oxidase (rxn25989_c), EC 1.3.3.3
   O2 + 2 H+ + CoproporphyrinogenIII -> 2 H2O + 2 CO2 + ProtoporphyrinogenIX  (cytosol)
   Genes: marf:CJ739_1416

19. RXN-10642 (rxn35415_c), EC 4.1.1.37
   UroporphyrinogenI + 4 H+ -> CoproporphyrinogenI + 4 CO2  (cytosol)
   Genes: hmn:HM131_15060

20. CobT (rxn38087_c), EC 2.4.2.21
   Dimethylbenzimidazole + Nicotinate ribonucleotide <-> alpha-Ribazole 5'-phosphate + H+ + Niacin  (cytosol)
   Genes: bpsa:BBU_1201 or pbut:DTO10_17030

21. alpha-ribazole 5-phosphate phosphatase (rxn03150_c), EC 3.1.3.73
   H2O + alpha-Ribazole 5'-phosphate -> alpha-Ribazole + Phosphate  (cytosol)
   Genes: pmad:BAY61_04460 or kre:GWK63_00375 or miq:B5D77_20905 or thep:DYI95_010310

22. Cobs (rxn19322_c), EC 2.7.8.26
   alpha-Ribazole + Adenosylcobinamide-GDP <-> Calomide + H+ + GMP  (cytosol)
   Genes: vne:CFK40_06505

23. Atp:Cob(I)Alamin Co-Beta-Adenosyltransferase (rxn08194_c), EC 2.5.1.17
   Cbl + ATP <-> Calomide + Triphosphate  (cytosol)
   Genes: hhd:HBHAL_2067 or tto:Thethe_02117 or ssab:SSABA_v1c00830 or vne:CFK40_06520

24. ATP:cobinamide Cobeta-adenosyltransferase (rxn05029_c), EC 2.5.1.17
   Cobinamide + ATP <-> Triphosphate + Adenosyl cobinamide  (cytosol)
   Genes: hhd:HBHAL_2067 or tto:Thethe_02117 or ssab:SSABA_v1c00830 or vne:CFK40_06520

25. ATP:cob(I)yrinic acid-a,c-diamide Cobeta-adenosyltransferase (rxn03535_c), EC 2.5.1.17
   Cob(I)yrinate diamide + ATP <-> Adenosyl cobyrinate diamide + Triphosphate  (cytosol)
   Genes: hhd:HBHAL_2067 or tto:Thethe_02117 or ssab:SSABA_v1c00830 or vne:CFK40_06520

26. adenosylcobyric acid synthase (glutamine-hydrolysing) (rxn03540_c), EC 6.3.5.10
   4 H2O + 4 ATP + 4 L-Glutamine + Adenosyl cobyrinate diamide <-> Adenosylcobyric acid + 4 ADP + 4 Phosphate + 4 L-Glutamate + 4 H+  (cytosol)
   Genes: vne:CFK40_06500

27. adenosylcobinamide amidohydrolase (rxn03541_c), EC 3.5.1.90
   1-Aminopropan-2-ol + Adenosylcobyric acid <-> Adenosyl cobinamide + H2O  (cytosol)
   Genes: lgy:T479_13115

28. adenosylcobyric acid:(R)-1-aminopropan-2-ol ligase (ADP-forming) (rxn05054_c), EC 6.3.1.10
   ATP + 1-Aminopropan-2-ol + Adenosylcobyric acid <-> ADP + Phosphate + H+ + Adenosyl cobinamide  (cytosol)
   Genes: thv:ADU37_CDS17790 or vne:CFK40_06485

29. rxn04413 (rxn04413_c), EC 2.7.1.156
   GTP + Adenosyl cobinamide <-> GDP + H+ + Adenosyl cobinamide phosphate  (cytosol)
   Genes: vne:CFK40_06495 or vne:CFK40_06515 or adg:Adeg_1704

30. Adenosylcobinamide-Phosphate Synthase (rxn24142_c), EC 6.3.1.10
   (R)-1-Aminopropan-2-yl phosphate + ATP + Adenosylcobyric acid <-> Adenosyl cobinamide phosphate + ADP + Phosphate + H+  (cytosol)
   Genes: thv:ADU37_CDS17790 or vne:CFK40_06485

31. Adenosyl cobinamide phosphate guanyltransferase (rxn03537_c), EC 2.7.7.62
   GTP + Adenosyl cobinamide phosphate <-> Adenosylcobinamide-GDP + PPi  (cytosol)
   Genes: vne:CFK40_06495 or vne:CFK40_06515 or adg:Adeg_1704

32. Adenosyl cobinamide kinase (rxn03536_c), EC 2.7.1.156
   Adenosyl cobinamide + ATP <-> Adenosyl cobinamide phosphate + ADP + H+  (cytosol)
   Genes: vne:CFK40_06495 or vne:CFK40_06515 or adg:Adeg_1704

33. Ferroxidase, Iron Ii:Oxygen Oxidoreductase (rxn31826_c), EC 1.16.3.1
   O2 + 4 H+ + 4 Fe2+ <-> 4 fe3 + 2 H2O  (cytosol)
   Genes: tep:TepRe1_0133 or hmn:HM131_15100

34. Atp-Dependent Ferredoxin:Protochlorophyllide-A 7,8-Oxidoreductase (rxn04160_c), EC 1.18.-.-, 1.3.7.7
   Protochlorophyllide + H2O + ATP + H+ <-> Chlorophyllide + ADP + Phosphate  (cytosol)
   Genes: pros:CHL67_10665

35. L-threonine-O-3-phosphate carboxy-lyase (rxn04385_c), EC 4.1.1.81
   L-Threonine phosphate + H+ -> CO2 + (R)-1-Aminopropan-2-yl phosphate  (cytosol)
   Genes: vne:CFK40_06490